EMBL GEMs Roseivirga seohaensis SW 152: Transport, Outer Membrane Porin
Organism: Roseivirga seohaensis SW 152
55 reactions and 3 genes.
The model file names no subsystems; reactions are grouped by the subsystem or pathway that their identifiers have in BiGG, VMH, KEGG or MetaCyc, so a group may be only a fragment of its pathway.

1. 3-hydroxypropionate transport via diffusion (extracellular to periplasm)
   3-Hydroxypropanoate [extracellular space] <-> 3-Hydroxypropanoate [periplasm]

2. Acetoacetate transport via diffusion (extracellular to periplasm)
   Acetoacetate [extracellular space] <-> Acetoacetate [periplasm]

3. Acetate transport via diffusion (extracellular to periplasm)
   Acetate [extracellular space] <-> Acetate [periplasm]
   Genes: WP_053223124.1 or WP_053223197.1

4. D-alanyl-D-alanine (DalaDala) transport via diffusion (extracellular to periplasm)
   D-Alanyl-D-alanine [extracellular space] <-> D-Alanyl-D-alanine [periplasm]

5. GlcNAc-anhMurNAc transport via diffusion (extracellular to periplasm)
   N-Acetyl-D-glucosamine(anhydrous)N-Acetylmuramic acid [extracellular space] <-> N-Acetyl-D-glucosamine(anhydrous)N-Acetylmuramic acid [periplasm]

6. L-asparagine transport via diffusion (extracellular to periplasm)
   L-Asparagine [extracellular space] <-> L-Asparagine [periplasm]

7. Arsenite transport via diffusion (extracellular to periplasm)
   Arsenite [extracellular space] <-> Arsenite [periplasm]

8. Butyrate transport via diffusion (extracellular to periplasm)
   Butyrate (n-C4:0) [extracellular space] <-> Butyrate (n-C4:0) [periplasm]
   Genes: WP_053223124.1 or WP_053223197.1

9. Calcium (Ca+2) transport via diffusion (extracellular to periplasm), EC 3.6.3.8
   Calcium [extracellular space] <-> Calcium [periplasm]
   Genes: WP_053223124.1 or WP_053223197.1

10. Cadmium (Cd+2) transport via diffusion (extracellular to periplasm)
   Cadmium [extracellular space] <-> Cadmium [periplasm]
   Genes: WP_053223124.1 or WP_053223197.1

11. L-Cysteinylglycine transport via diffusion (extracellular to periplasm)
   Cys-Gly [extracellular space] <-> Cys-Gly [periplasm]

12. Chloride (Cl-1) transport via diffusion (extracellular to periplasm)
   Chloride [extracellular space] <-> Chloride [periplasm]
   Genes: WP_053223124.1 or WP_053223197.1

13. CO2 transport via diffusion (extracellular to periplasm)
   CO2 [extracellular space] <-> CO2 [periplasm]
   Genes: WP_053223124.1 or WP_053223197.1

14. Cobalt (Co+2) transport via diffusion (extracellular to periplasm)
   Co2+ [extracellular space] <-> Co2+ [periplasm]
   Genes: WP_053223124.1 or WP_053223197.1

15. Copper (Cu+2) transport via diffusion (extracellular to periplasm)
   Cu2+ [extracellular space] <-> Cu2+ [periplasm]
   Genes: WP_053223124.1 or WP_053223197.1

16. Copper (Cu+1) transport via diffusion (extracellular to periplasm)
   Cu+ [extracellular space] <-> Cu+ [periplasm]
   Genes: WP_053223124.1 or WP_053223197.1

17. D-Alanine transport via diffusion (extracellular to periplasm)
   D-Alanine [extracellular space] <-> D-Alanine [periplasm]

18. Decanoate transport via diffusion (extracellular to periplasm)
   Decanoate (n-C10:0) [extracellular space] <-> Decanoate (n-C10:0) [periplasm]

19. Ethanol transport via diffusion (extracellular to periplasm)
   Ethanol [extracellular space] <-> Ethanol [periplasm]
   Genes: WP_053223124.1 or WP_053223197.1

20. Formaldehyde transport via diffusion (extracellular to periplasm)
   Formaldehyde [extracellular space] <-> Formaldehyde [periplasm]

21. Iron (II) transport via diffusion (extracellular to periplasm)
   Fe2+ [extracellular space] <-> Fe2+ [periplasm]
   Genes: WP_053223124.1 or WP_053223197.1

22. Iron (III) transport via diffusion (extracellular to periplasm)
   Fe3+ [extracellular space] <-> Fe3+ [periplasm]
   Genes: WP_053223124.1 or WP_053223197.1

23. Formate transport via diffusion (extracellular to periplasm)
   Formate [extracellular space] <-> Formate [periplasm]
   Genes: WP_053223124.1 or WP_053223197.1

24. Glycero-3-phosphoethanolamine transport via diffusion (extracellular to periplasm)
   Sn-Glycero-3-phosphoethanolamine [extracellular space] <-> Sn-Glycero-3-phosphoethanolamine [periplasm]

25. Glucose transport via diffusion (extracellular to periplasm)
   D-Glucose [extracellular space] <-> D-Glucose [periplasm]

26. D-glucuronat transport via diffusion (extracellular to periplasm)
   D-Glucuronate [extracellular space] <-> D-Glucuronate [periplasm]
   Genes: WP_053223124.1 or WP_053223197.1

27. L-glutamine transport via diffusion (extracellular to periplasm)
   L-Glutamine [extracellular space] <-> L-Glutamine [periplasm]

28. Glycerol transport via diffusion (extracellular to periplasm)
   Glycerol [extracellular space] <-> Glycerol [periplasm]
   Genes: WP_053223124.1 or WP_053223197.1

29. H2O transport via diffusion (extracellular to periplasm)
   H2O [extracellular space] <-> H2O [periplasm]
   Genes: WP_053223124.1 or WP_053223197.1 or WP_082794035.1 (can also be spontaneous)

30. Hydrogen transport via diffusion (extracellular to periplasm)
   H2 [extracellular space] <-> H2 [periplasm]
   Genes: WP_053223124.1 or WP_053223197.1

31. Proton transport via diffusion (extracellular to periplasm)
   H+ [extracellular space] <-> H+ [periplasm]
   Genes: WP_053223124.1 or WP_053223197.1

32. Hypoxanthine transport via diffusion (extracellular to periplasm)
   Hypoxanthine [extracellular space] <-> Hypoxanthine [periplasm]
   Genes: WP_053223124.1 or WP_053223197.1

33. L-isoleucine transport via diffusion (extracellular to periplasm)
   L-Isoleucine [extracellular space] <-> L-Isoleucine [periplasm]
   Genes: WP_053223124.1 or WP_053223197.1

34. Inositol transport via diffusion (extracellular to periplasm)
   Myo-Inositol [extracellular space] <-> Myo-Inositol [periplasm]

35. Potassium transport via diffusion (extracellular to periplasm)
   Potassium [extracellular space] <-> Potassium [periplasm]
   Genes: WP_053223124.1 or WP_053223197.1

36. L-alanyl-L-glutamate transport via diffusion (extracellular to periplasm)
   L-alanine-L-glutamate [extracellular space] <-> L-alanine-L-glutamate [periplasm]

37. L-leucine transport via diffusion (extracellular to periplasm)
   L-Leucine [extracellular space] <-> L-Leucine [periplasm]
   Genes: WP_053223124.1 or WP_053223197.1

38. Methanol transport via diffusion (extracellular to periplasm)
   Methanol [extracellular space] <-> Methanol [periplasm]
   Genes: WP_053223124.1 or WP_053223197.1

39. Magnesium (Mg+2) transport via diffusion (extracellular to periplasm)
   Magnesium [extracellular space] <-> Magnesium [periplasm]
   Genes: WP_053223124.1 or WP_053223197.1

40. Manganese (Mn+2) transport via diffusion (extracellular to periplasm)
   Mn2+ [extracellular space] <-> Mn2+ [periplasm]
   Genes: WP_053223124.1 or WP_053223197.1

41. Sodium transport via diffusion (extracellular to periplasm)
   Sodium [extracellular space] <-> Sodium [periplasm]
   Genes: WP_053223124.1 or WP_053223197.1

42. Ammonia transport via diffusion (extracellular to periplasm)
   Ammonium [extracellular space] <-> Ammonium [periplasm]
   Genes: WP_053223124.1 or WP_053223197.1 (can also be spontaneous)

43. Nickel transport via diffusion (extracellular to periplasm)
   Nickel [extracellular space] <-> Nickel [periplasm]
   Genes: WP_053223124.1 or WP_053223197.1

44. Nitrite transport via diffusion (extracellular to periplasm)
   Nitrite [extracellular space] <-> Nitrite [periplasm]
   Genes: WP_053223124.1 or WP_053223197.1

45. Nitrate transport via diffusion (extracellular to periplasm)
   Nitrate [extracellular space] <-> Nitrate [periplasm]
   Genes: WP_053223124.1 or WP_053223197.1

46. Octanoate transport via diffusion (extracellular to periplasm)
   Octanoate (n-C8:0) [extracellular space] <-> Octanoate (n-C8:0) [periplasm]

47. Phosphate transport via diffusion (extracellular to periplasm)
   Phosphate [extracellular space] <-> Phosphate [periplasm]
   Genes: WP_053223124.1 or WP_053223197.1

48. Propionate transport via diffusion
   Propionate (n-C3:0) [extracellular space] <-> Propionate (n-C3:0) [periplasm]
   Genes: WP_053223124.1 or WP_053223197.1

49. Putrescine transport via diffusion (extracellular to periplasm)
   Putrescine [extracellular space] <-> Putrescine [periplasm]

50. Pyruvate transport via diffusion (extracellular to periplasm)
   Pyruvate [extracellular space] <-> Pyruvate [periplasm]
   Genes: WP_053223124.1 or WP_053223197.1

51. Sulfate transport via diffusion (extracellular to periplasm)
   Sulfate [extracellular space] <-> Sulfate [periplasm]
   Genes: WP_053223124.1 or WP_053223197.1

52. Taurine transport via diffusion (extracellular to periplasm)
   Taurine [extracellular space] <-> Taurine [periplasm]
   Genes: WP_053223124.1 or WP_053223197.1

53. L-tyrosine transport via diffusion (extracellular to periplasm)
   L-Tyrosine [extracellular space] <-> L-Tyrosine [periplasm]

54. L-valine transport via diffusion (extracellular to periplasm)
   L-Valine [extracellular space] <-> L-Valine [periplasm]
   Genes: WP_053223124.1 or WP_053223197.1

55. Zinc (Zn+2) transport via diffusion (extracellular to periplasm)
   Zinc [extracellular space] <-> Zinc [periplasm]
   Genes: WP_053223124.1 or WP_053223197.1

Genes: WP_053223124.1, WP_053223197.1, WP_082794035.1